7,8-dihydroneopterin triphosphate biosynthesis in Pusillimonas minor

Class: Cofactor biosynthesis. Proteins placed by automatic annotation (unreviewed entries).

Sub-pathway: 7,8-dihydroneopterin triphosphate from GTP
Step 1 of 1: GTP cyclohydrolase I (EC 3.5.4.16). Genes: folE2 (GTU67_12960, A0A842HPF5)
  GTP + H2O = 7,8-dihydroneopterin 3'-triphosphate + formate + H(+) [RHEA:17473]
